FAD biosynthesis in Rubrobacter radiotolerans

Class: Cofactor biosynthesis. Proteins placed by automatic annotation (unreviewed entries).

Sub-pathway: FAD from FMN
Step 1 of 1: FAD synthase (EC 2.7.7.2); riboflavin kinase (EC 2.7.1.26). Genes: RradSPS_1421 (A0A023X3S6)
  FMN + ATP + H(+) = FAD + diphosphate [RHEA:17237]
  riboflavin + ATP = FMN + ADP + H(+) [RHEA:14357]
